Organism: Triticum dicoccoides
Source: MapMan bin assignment (PLAZA 5.0)

Genes assigned to this bin (3):
- LOC119349634 (protein SUPPRESSOR OF PHYA-105 1-like)
- TRIDC3BG047690
- TRIDC1AG060430

MapMan bin: Protein homeostasis > ubiquitin-proteasome system > ubiquitin-fold protein conjugation > Cullin-based ubiquitylation complexes > CUL4-DDB1 E3 ubiquitin ligase complexes > substrate adaptor activities > COP1-SPA substrate adaptor subcomplex > regulator component SPA
Identifier: 19.2.2.8.3.4.4.2
Parent bin: Protein homeostasis > ubiquitin-proteasome system > ubiquitin-fold protein conjugation > Cullin-based ubiquitylation complexes > CUL4-DDB1 E3 ubiquitin ligase complexes > substrate adaptor activities > COP1-SPA substrate adaptor subcomplex
